# Protein biosynthesis > ribosome biogenesis > rRNA biosynthesis > ITS2 rRNA removal > pre-rRNA cleavage factor (LAS1)

Organism: Brassica rapa
Source: MapMan bin assignment (PLAZA 5.0)

Genes assigned to this bin (1):
- BraA03t09884Z

Identifier: 17.1.1.9.1
Parent bin: Protein biosynthesis > ribosome biogenesis > rRNA biosynthesis > ITS2 rRNA removal
